Organism: Allium sativum
Source: MapMan bin assignment (PLAZA 5.0)

Genes assigned to this bin (1):
- Asa7G07218

MapMan bin: Protein biosynthesis > organelle machinery > plastidial ribosome > large ribosomal subunit proteome > component psRPL3
Identifier: 17.7.2.1.3
Parent bin: Protein biosynthesis > organelle machinery > plastidial ribosome > large ribosomal subunit proteome
